A KEGG organism pathway
Organism: Terrihabitans soli (Prokaryotes > Bacteria > Alphaproteobacteria > Terrihabitans)
Derived from the reference map by orthology, which does not show that the pathway is active here.

## Reaction sequence 1 (genes listed for only part of it)
1) UDP-N-acetyl-alpha-D-glucosamine => UDP-3-O-(3-hydroxytetradecanoyl)-N-acetylglucosamine. (3R)-3-Hydroxytetradecanoyl-[acyl-carrier protein] + UDP-N-acetyl-alpha-D-glucosamine <=> Acyl-carrier protein + UDP-3-O-(3-hydroxytetradecanoyl)-N-acetylglucosamine (R04567, EC 2.3.1.129). Catalysed by UDP-N-acetylglucosamine acyltransferase: lpxA (IZ6_15110).
2) UDP-3-O-(3-hydroxytetradecanoyl)-N-acetylglucosamine => UDP-3-O-(3-hydroxytetradecanoyl)-D-glucosamine. UDP-3-O-(3-hydroxytetradecanoyl)-N-acetylglucosamine + H2O <=> UDP-3-O-(3-hydroxytetradecanoyl)-D-glucosamine + Acetate (R04587, EC 3.5.1.108). Catalysed by UDP-3-O-[3-hydroxymyristoyl] N-acetylglucosamine deacetylase: lpxC (IZ6_21410).
3) UDP-3-O-(3-hydroxytetradecanoyl)-D-glucosamine => UDP-2,3-bis(3-hydroxytetradecanoyl)glucosamine. UDP-3-O-(3-hydroxytetradecanoyl)-D-glucosamine + (3R)-3-Hydroxytetradecanoyl-[acyl-carrier protein] <=> UDP-2,3-bis(3-hydroxytetradecanoyl)glucosamine + Acyl-carrier protein (R04550, EC 2.3.1.191). Catalysed by UDP-3-O-[3-hydroxymyristoyl] glucosamine N-acyltransferase: lpxD (IZ6_15090).
4) UDP-2,3-bis(3-hydroxytetradecanoyl)glucosamine => Lipid X. UDP-2,3-bis(3-hydroxytetradecanoyl)glucosamine + H2O <=> UMP + Lipid X (R04549, EC 3.6.1.54). Catalysed by UDP-2,3-diacylglucosamine hydrolase: IZ6_15120.
5) UDP-2,3-bis(3-hydroxytetradecanoyl)glucosamine + Lipid X => Lipid A disaccharide. UDP-2,3-bis(3-hydroxytetradecanoyl)glucosamine + Lipid X <=> UDP + Lipid A disaccharide (R04606, EC 2.4.1.182). Catalysed by lipid-A-disaccharide synthase: lpxB (IZ6_15130).
6) Lipid A disaccharide => 2,3,2'3'-Tetrakis(3-hydroxytetradecanoyl)-D-glucosaminyl-1,6-beta-D-glucosamine 1,4'-bisphosphate. ATP + Lipid A disaccharide <=> ADP + 2,3,2'3'-Tetrakis(3-hydroxytetradecanoyl)-D-glucosaminyl-1,6-beta-D-glucosamine 1,4'-bisphosphate (R04657, EC 2.7.1.130). Catalysed by tetraacyldisaccharide 4'-kinase: lpxK (IZ6_24050).
7) 2,3,2'3'-Tetrakis(3-hydroxytetradecanoyl)-D-glucosaminyl-1,6-beta-D-glucosamine 1,4'-bisphosphate => 3-Deoxy-D-manno-octulosonyl-lipid IV(A). 2,3,2'3'-Tetrakis(3-hydroxytetradecanoyl)-D-glucosaminyl-1,6-beta-D-glucosamine 1,4'-bisphosphate + CMP-3-deoxy-D-manno-octulosonate <=> 3-Deoxy-D-manno-octulosonyl-lipid IV(A) + CMP (R04658, EC 2.4.99.12). Catalysed by 3-deoxy-D-manno-octulosonic-acid transferase: kdtA (IZ6_24060).
8) 3-Deoxy-D-manno-octulosonyl-lipid IV(A) => KDO2-lipid IVA. 3-Deoxy-D-manno-octulosonyl-lipid IV(A) + CMP-3-deoxy-D-manno-octulosonate <=> KDO2-lipid IVA + CMP (R05074, EC 2.4.99.13). Catalysed by 3-deoxy-D-manno-octulosonic-acid transferase: kdtA.
9) KDO2-lipid IVA => Lauroyl-KDO2-lipid IV(A). Dodecanoyl-[acyl-carrier protein] + KDO2-lipid IVA <=> Lauroyl-KDO2-lipid IV(A) + Acyl-carrier protein (R05146, EC 2.3.1.241). Catalysed by Kdo2-lipid IVA lauroyltransferase/acyltransferase: IZ6_16910.
10) Lauroyl-KDO2-lipid IV(A) => KDO2-lipid A. Reaction R05075. No gene is listed for this step.

## Further reactions
- Lipid IVB => Deacyl-lipid IVB. Lipid IVB + H2O <=> Deacyl-lipid IVB + (R)-3-Hydroxymyristic acid (R12198, EC 3.1.1.-). Catalysed by lipid A 3-O-deacylase: IZ6_03040.
- 2,3,2'3'-Tetrakis(3-hydroxytetradecanoyl)-D-glucosaminyl-1,6-beta-D-glucosamine 1,4'-bisphosphate => Deacyl-lipid IVA. 2,3,2'3'-Tetrakis(3-hydroxytetradecanoyl)-D-glucosaminyl-1,6-beta-D-glucosamine 1,4'-bisphosphate + H2O <=> Deacyl-lipid IVA + (R)-3-Hydroxymyristic acid (R12199, EC 3.1.1.-). Catalysed by lipid A 3-O-deacylase: IZ6_03040.
- D-Arabinose 5-phosphate => 3-Deoxy-D-manno-octulosonate 8-phosphate. 3-Deoxy-D-manno-octulosonate 8-phosphate + Orthophosphate <=> Phosphoenolpyruvate + D-Arabinose 5-phosphate + H2O (R03254, EC 2.5.1.55). Catalysed by 2-dehydro-3-deoxyphosphooctonate aldolase (KDO 8-P synthase): kdsA (IZ6_17790).
- 3-Deoxy-D-manno-octulosonate => CMP-3-deoxy-D-manno-octulosonate. CTP + 3-Deoxy-D-manno-octulosonate <=> Diphosphate + CMP-3-deoxy-D-manno-octulosonate (R03351, EC 2.7.7.38). Catalysed by 3-deoxy-manno-octulosonate cytidylyltransferase (CMP-KDO synthetase): kdsB (IZ6_27530).
- Octadecanoyl-[acyl-carrier protein] + H. pylori KDO2-lipid IVA <=> Stearoyl-KDO2-lipid IVA + Acyl-carrier protein (R12193, EC 2.3.1.-). Catalysed by Kdo2-lipid IVA lauroyltransferase/acyltransferase: IZ6_16910.
- D-Arabinose 5-phosphate <=> D-Ribulose 5-phosphate (R01530, EC 5.3.1.13). Catalysed by arabinose-5-phosphate isomerase: IZ6_05490.
- 3-Deoxy-D-manno-octulosonyl-lipid IV(A) + CMP-3-deoxy-D-manno-octulosonate <=> Di[3-deoxy-D-manno-octulosonyl]-lipid IV(A) + CMP (R06285, EC 2.4.99.13). Catalysed by 3-deoxy-D-manno-octulosonic-acid transferase: kdtA.

Name of this pathway: Lipopolysaccharide biosynthesis - Terrihabitans soli
KEGG pathway tso00540
Class: Metabolism > Glycan biosynthesis and metabolism
